Lysine biosynthesis in Peptacetobacter hiranonis DSM 13275

Genome GCF_008151785.1 (Clostridia); 11 of 12 orthologous groups present.

- MetL1, Aspartate kinase (COG0527; EC 2.7.2.4): KGNDJEFE_RS06500 (WP_006440309.1, 397 aa), KGNDJEFE_RS07285 (WP_006440151.1, 401 aa)
- Asd, Aspartate-semialdehyde dehydrogenase (COG0136; EC 1.2.1.11): KGNDJEFE_RS02980 (WP_006439730.1, 334 aa)
- DapA, 4-hydroxy-tetrahydrodipicolinate synthase (COG0329; EC 4.3.3.7): KGNDJEFE_RS02975 (WP_006439729.1, 295 aa), KGNDJEFE_RS08565 (WP_083780547.1, 288 aa)
- DapB, 4-hydroxy-tetrahydrodipicolinate reductase (COG0289; EC 1.17.1.8): KGNDJEFE_RS02960 (WP_040410354.1, 249 aa), KGNDJEFE_RS02970 (WP_006439728.1, 249 aa)
- DapD, Tetrahydrodipicolinate N-succinyltransferase (COG2171; EC 2.3.1.117): KGNDJEFE_RS02965 (WP_006439727.1, 237 aa)
- AbgB, N-acetyldiaminopimelate deacetylase (COG1473; EC 3.5.1.47): KGNDJEFE_RS02990 (WP_040410356.1, 374 aa), KGNDJEFE_RS02995 (WP_006439734.1, 385 aa)
- DapF, Diaminopimelate epimerase (COG0253; EC 5.1.1.7): KGNDJEFE_RS04275 (WP_006440001.1, 277 aa)
- LysA, Diaminopimelate decarboxylase (COG0019; EC 4.1.1.20): KGNDJEFE_RS06495 (WP_006440310.1, 430 aa)
- ARO8, 2-aminoadipate aminotransferase (COG1167; EC 2.6.1.39): KGNDJEFE_RS01005 (WP_006440965.1, 396 aa), KGNDJEFE_RS08085 (WP_169302892.1, 485 aa), KGNDJEFE_RS09650 (WP_006440800.1, 474 aa)
- LysX, LysW-2-aminoadipate ligase (COG0189; EC 6.3.2.43): KGNDJEFE_RS08970 (WP_006439035.1, 287 aa)
- Saccharopine reductase, EC 1.5.1.10 (COG1748): KGNDJEFE_RS08035 (WP_040410225.1, 415 aa)
Not found in this genome: Lys2b (COG3320)
